Fatty acid beta-oxidation in Rubrivivax gelatinosus IL144

Class: Lipid metabolism. Proteins placed by automatic annotation (unreviewed entries).

Member: 3-hydroxyacyl-CoA dehydrogenase (EC 1.1.1.35). Genes: RGE_09160 (I0HMM0), RGE_24380 (I0HRZ2)
  a (3S)-3-hydroxyacyl-CoA + NAD(+) = a 3-oxoacyl-CoA + NADH + H(+) [RHEA:22432]
Other members. Genes: RGE_45350 (I0HXY3)
